# Biosynthesis of type II polyketide products - Streptomyces griseofuscus
KEGG pathway sgf01057
Organism: Streptomyces griseofuscus (Prokaryotes > Bacteria > Actinomycetota > Streptomyces)
Derived from the reference map by orthology, which does not show that the pathway is active here.
Class: Metabolism > Metabolism of terpenoids and polyketides

[Reactions]
* Pretetramid => 6-Methylpretetramide. S-Adenosyl-L-methionine + Pretetramid <=> S-Adenosyl-L-homocysteine + 6-Methylpretetramide (R09189, EC 2.1.1.-). Catalysed by C-methyltransferase: HEP81_04221.
* 4-Hydroxy-6-methylpretetramide => 4-Keto-anhydrotetracycline. 4-Hydroxy-6-methylpretetramide + NADPH + Oxygen + H+ <=> 4-Keto-anhydrotetracycline + NADP+ + H2O (R05462, EC 1.14.13.233). Catalysed by 6-methylpretetramide 4-monooxygenase / 4-hydroxy-6-methylpretetramide 12a-monooxygenase: HEP81_07938.
* 6-Methylpretetramide => 4-Keto-anhydrotetracycline. 6-Methylpretetramide + 2 NADPH + 2 H+ + 2 Oxygen <=> 4-Keto-anhydrotetracycline + 2 NADP+ + 2 H2O (R09190, EC 1.14.13.232, 1.14.13.233). Catalysed by 6-methylpretetramide 4-monooxygenase / 4-hydroxy-6-methylpretetramide 12a-monooxygenase: HEP81_07938.
* 7,9,12-Octaketide intermediate 3 => Octaketide bicyclic intermediate. 7,9,12-Octaketide intermediate 3 <=> Octaketide bicyclic intermediate + H2O (R09305, EC 4.-.-.-). Catalysed by cyclase: HEP81_07940.
